Phenylalanine metabolism in Helicobacter burdigaliensis
Subsystem of 2315334.3 (emmamglass/ProbioticsAndWomensHealth), a genome-scale metabolic model of Helicobacter burdigaliensis. It holds 11 reactions and 8 genes.
The model file names no subsystems; reactions are grouped by the subsystem or pathway that their identifiers have in BiGG, VMH, KEGG or MetaCyc, so a group may be only a fragment of its pathway.
Identifiers like crx:CRECT_1183 are KEGG genes, often of other species, which seem to stand in for this genome's matching genes.

reaction | equation | compartment | EC | gene rule | PMID
2-hydroxy-6-ketononotrienedioate hydrolase | 2-Hydroxy-6-ketononatrienedioate + H2O → Fumarate + Oxopent-4-enoate + H+ | cytosol | 3.7.1.-, 3.7.1.14 | crx:CRECT_1183 | -
2-Hydroxy-6-Oxonona-2,4-Diene-1,9-Dioate Succinylhydrolase | 2-Hydroxy-6-oxonona-2,4-diene-1,9-dioate + H2O → Succinate + H+ + Oxopent-4-enoate | cytosol | 3.7.1.-, 3.7.1.14 | crx:CRECT_1183 | -
Phenylalanine Transaminase | L-Glutamate + Phenylpyruvate ⇌ 2-Oxoglutarate + L-Phenylalanine | cytosol | 2.6.1.1, 2.6.1.5, 2.6.1.57 | had:CDV25_09700 or had:CDV25_02840 | -
2-phenylacetamide amidohydrolase | 2-Phenylacetamide + H2O + H+ ⇌ PACT + NH3 | cytosol | 3.5.1.4 | lagg:B0E33_10030 | -
Phenylacetate-Coa Ligase | ATP + CoA + PACT → PPi + AMP + 2 H+ + Phenylacetyl-CoA | cytosol | 6.2.1.30 | dba:Dbac_1405 | -
phenylacetyl-CoA:quinone oxidoreductase | 2 Chinone + Phenylacetyl-CoA + H2O ⇌ Phenylglyoxylyl-CoA + 2 Quinol | cytosol | 1.17.5.1 | tmz:Tmz1t_2960 | -
phenylglyoxylyl-CoA hydrolase | H2O + Phenylglyoxylyl-CoA → Benzoylformate + CoA + H+ | cytosol | 3.1.2.25 | tmz:Tmz1t_2960 | -
4-Hydroxy-2-Oxopentanoate Pyruvate-Lyase (Acetaldehyde-Forming) | Pyruvate + Acetaldehyde ⇌ 4-Hydroxy-2-oxovalerate | cytosol | 4.1.3.39 | efc:EFAU004_01964 | -
Caffeoyl-CoA O-methyltransferase | Caffeoyl-CoA + S-Adenosyl-L-methionine ⇌ Feruloyl-CoA + S-Adenosyl-homocysteine + H+ | cytosol | 2.1.1.104 | fgu:SD28_05590 | -
Succinyl-CoA:acetyl-CoA C-acyltransferase | Acetyl-CoA + Succinyl-CoA ⇌ 3-Oxoadipyl-CoA + CoA | cytosol | 2.3.1.-, 2.3.1.16, 2.3.1.174 | - | -
(S)-3-hydroxyacyl-CoA:NAD+ oxidoreductase | (3S)-3-Hydroxyadipyl-CoA + NAD ⇌ NADH + H+ + 3-Oxoadipyl-CoA | cytosol | 1.1.1.157, 1.1.1.35 | - | -

Genes: crx:CRECT_1183, tmz:Tmz1t_2960, had:CDV25_09700, had:CDV25_02840, lagg:B0E33_10030, efc:EFAU004_01964, dba:Dbac_1405, fgu:SD28_05590